EMBL GEMs Parapedobacter indicus RK1: Methylglyoxal Metabolism
Organism: Parapedobacter indicus RK1
5 reactions and 6 genes.
The model file names no subsystems; reactions are grouped by the subsystem or pathway that their identifiers have in BiGG, VMH, KEGG or MetaCyc, so a group may be only a fragment of its pathway.

- Dihydroxyacetone phosphate => Methylglyoxal + Phosphate in the cytosol. Methylglyoxal synthase (EC 4.2.3.3), encoded by WP_090623918.1 (can also be spontaneous).
- H+ + Methylglyoxal + NADPH => Acetol + NADP+ in the cytosol. Aldose reductase (methylglyoxal) (EC 1.1.1.-), encoded by WP_090629417.1.
- H+ + Methylglyoxal + NADPH => L-Lactaldehyde + NADP+ in the cytosol. L-Lactaldehyde:NADP+ 1-oxidoreductase (EC 1.2.1.49), encoded by WP_090627263.1.
- Reduced glutathione + Methylglyoxal => (R)-S-Lactoylglutathione in the cytosol. Lactoylglutathione lyase (EC 4.4.1.5), encoded by WP_090627835.1 or WP_090630944.1.
- H2O + (R)-S-Lactoylglutathione => Reduced glutathione + H+ + D-Lactate in the cytosol. Hydroxyacylglutathione hydrolase (EC 3.1.2.6), encoded by WP_090626767.1.

Genes: WP_090629417.1, WP_090626767.1, WP_090627263.1, WP_090627835.1, WP_090630944.1, WP_090623918.1